Sh2b2
Organism: Rattus norvegicus (translated from human by orthology)
Identifier: Q9Z200
Protein name: SH2B adapter protein 2

Regulation collected from pathway and interaction resources:
1. Insr activates Sh2b2 [Cui2007, HPRD, KEGG, Lit-BM-17, PhosphoPoint, Wang; PMID 10196204, 15031295, 17620296]
2. Jak2 (Tyrosine-protein kinase JAK2) acts on Sh2b2 [HINT, HPRD, Li2012, PhosphoPoint; PMID 10374881, 10872802, 15767667]
3. Ntrk1 (High affinity nerve growth factor receptor) activates Sh2b2 [HPRD, KEGG, Lit-BM-17, PhosphoPoint, SIGNOR, SignaLink3, Wang; PMID 9856458, 25921289, 23331499]
4. B7SCI8 activates Sh2b2 [Cui2007, HPRD, NetPath, PhosphoPoint, Wang; PMID 10872802, 12444928]
5. Erbb2 acts on Sh2b2 [DOMINO, HINT, PhosphoPoint, SPIKE; PMID 16273093, 22973453]
6. A0A8I6AM23 acts on Sh2b2 [HPRD, PhosphoPoint; PMID 11751854]
7. A0A8I6G4B8 activates Sh2b2 [REACH, Wang; PMID 10196204]
8. A6J6S3 acts on Sh2b2 [HPRD, PhosphoPoint; PMID 10872802]
9. Akt1 (RAC-alpha serine/threonine-protein kinase) activates Sh2b2 [HPRD, HPRD-phos, PhosphoPoint, PhosphoSite, SIGNOR, iPTMnet; PMID 16141217]
10. Btk acts on Sh2b2 [HPRD, PhosphoPoint; PMID 10872802]
11. Fyn acts on Sh2b2 [HPRD, PhosphoPoint; PMID 10872802]
12. Ins1 (Insulin-1) activates Sh2b2 [REACH, Wang; PMID 10196204]
13. Jak3 (Tyrosine-protein kinase JAK3) acts on Sh2b2 [HPRD, PhosphoPoint; PMID 10872802]
14. Lyn (Tyrosine-protein kinase Lyn) acts on Sh2b2 [HPRD, PhosphoPoint; PMID 10872802]
15. Ntrk2 activates Sh2b2 [HPRD, KEGG, PhosphoPoint, Wang; PMID 9856458]
16. Pdgfrb (Platelet-derived growth factor receptor beta) activates Sh2b2 [CA1, Cui2007, Wang; PMID 9989826]
17. Signalling regulators without a cited paper, each activates Sh2b2: A6JW94, Bdnf, Kitlg, Ngf, Ntf3, Ntf4 [Wang]; Ntrk3 [KEGG, Wang]
18. Phosphorylation at Ser588 by Akt1 [PhosphoSite, SIGNOR; PMID 16141217]
19. Phosphorylation at Tyr618 by Insr [PhosphoSite]; Insr [PhosphoSite]
20. Binding partners, no direction known: A0A0G2JSI8 [KEGG]; A6J6G1 [HPRD, NetPath, SPIKE, Wang; PMID 9233773]; Asb6 [HPRD, HuRI; PMID 15231829]; Grb2 [CA1, Cui2007, HPRD, KEGG, NetPath, SPIKE, Wang; PMID 9856458, 9233773]; Sh2b1 [Lit-BM-17, Wang; PMID 15767667]; Sh2b2 [HINT, NetPath; PMID 15378031, 15767667, 9233773]; Sorbs1 [HPRD, Wang; PMID 11997497]